# DNA replication - Bartonella tribocorum BM1374166
KEGG pathway btx03030
Organism: Bartonella tribocorum BM1374166 (Prokaryotes > Bacteria > Alphaproteobacteria > Bartonella)
Genes are placed on KEGG's reference pathway by orthology. The organism may not use every step.
Class: Genetic Information Processing > Replication and repair

A complex network of interacting proteins and enzymes is required for DNA replication. Generally, DNA replication follows a multistep enzymatic pathway. At the DNA replication fork, a DNA helicase (DnaB or MCM complex) precedes the DNA synthetic machinery and unwinds the duplex parental DNA in cooperation with the SSB or RPA. On the leading strand, replication occurs continuously in a 5 to 3 direction, whereas on the lagging strand, DNA replication occurs discontinuously by synthesis and joining of short Okazaki fragments. In prokaryotes, the leading strand replication apparatus consists of a DNA polymerase (pol III core), a sliding clamp (beta), and a clamp loader (gamma delta complex). The DNA primase (DnaG) is needed to form RNA primers. Normally, during replication of the lagging-strand DNA template, an RNA primer is removed either by an RNase H or by the 5 to 3 exonuclease activity of DNA pol I, and the DNA ligase joins the Okazaki fragments. In eukaryotes, three DNA polymerases (alpha, delta, and epsilon) have been identified. DNA primase forms a permanent complex with DNA polymerase alpha. PCNA and RFC function as a clamp and a clamp loader. FEN 1 and RNase H1 remove the RNA from the Okazaki fragments and DNA ligase I joins the DNA.

## Genes
* dnaQ (BM1374166_00005): DNA polymerase III epsilon chain [K02342; EC 2.7.7.7]
* dnaE (BM1374166_01299): DNA polymerase III subunit alpha [K02337; EC 2.7.7.7]
* dnaX (BM1374166_00233): DNA polymerase III subunits gamma and tau [K02343; EC 2.7.7.7]
* dnaC (BM1374166_01100): DNA polymerase III subunit delta' [K02341; EC 2.7.7.7]
* holA (BM1374166_02244): DNA polymerase III subunit delta [K02340; EC 2.7.7.7]
* BM1374166_00767: DNA polymerase III subunit chi [K02339; EC 2.7.7.7]
* dnaN (BM1374166_00113): DNA polymerase III subunit beta [K02338; EC 2.7.7.7]
* dnaB1_1 (BM1374166_00749): replicative DNA helicase [K02314; EC 5.6.2.3]
* dnaB1_2 (BM1374166_01578): replicative DNA helicase [K02314; EC 5.6.2.3]
* dnaG (BM1374166_01550): DNA primase [K02316; EC 2.7.7.101]
* ssb2_1 (BM1374166_00328): single-strand binding protein [K03111]
* ssb2_2 (BM1374166_00408): single-strand binding protein [K03111]
* ssb2_3 (BM1374166_00509): single-strand binding protein [K03111]
* ssb2_4 (BM1374166_00898): single-strand binding protein [K03111]
* BM1374166_00939: single-strand binding protein (fragment) [K03111]
* ssb4 (BM1374166_01368): single-strand binding protein [K03111]
* ssb2_5 (BM1374166_01998): single-strand binding protein [K03111]
* rnhA (BM1374166_00614): ribonuclease H [K03469; EC 3.1.26.4]
* rnhB (BM1374166_00594): ribonuclease HII [K03470; EC 3.1.26.4]
* polA (BM1374166_00006): DNA polymerase I [K02335; EC 2.7.7.7]
* ligA (BM1374166_01508): NAD-dependent DNA ligase LigA [K01972; EC 6.5.1.2]
